External stimuli response > pathogen > defense mechanisms > defensin activities > defensin (PDF1)
Fragaria vesca, MapMan bin assignment (PLAZA 5.0)

Identifier: 26.9.3.2.1
Parent bin: External stimuli response > pathogen > defense mechanisms > defensin activities

Genes assigned to this bin (1):
- FvH4_2g11470
